L-tryptophan biosynthesis in Melghirimyces profundicolus

Class: Amino-acid biosynthesis. Proteins placed by automatic annotation (unreviewed entries).

Sub-pathway: L-tryptophan from chorismate
Step 1 of 5: anthranilate synthase (EC 4.1.3.27). Genes: trpE (C8P63_11053, A0A2T6BV08)
  chorismate + L-glutamine = anthranilate + pyruvate + L-glutamate + H(+) [RHEA:21732]
Step 2 of 5: anthranilate phosphoribosyltransferase (EC 2.4.2.18). Genes: trpD (C8P63_11054, A0A2T6BUZ9)
  N-(5-phospho-beta-D-ribosyl)anthranilate + diphosphate = 5-phospho-alpha-D-ribose 1-diphosphate + anthranilate [RHEA:11768]
Step 3 of 5: phosphoribosylanthranilate isomerase (EC 5.3.1.24). Genes: trpF (C8P63_11056, A0A2T6BV05)
  N-(5-phospho-beta-D-ribosyl)anthranilate = 1-(2-carboxyphenylamino)-1-deoxy-D-ribulose 5-phosphate [RHEA:21540]
Step 4 of 5: indole-3-glycerol-phosphate synthase (EC 4.1.1.48). Genes: trpC (C8P63_11055, A0A2T6BV07)
  1-(2-carboxyphenylamino)-1-deoxy-D-ribulose 5-phosphate + H(+) = (1S,2R)-1-C-(indol-3-yl)glycerol 3-phosphate + CO2 + H2O [RHEA:23476]
Step 5 of 5: tryptophan synthase (EC 4.2.1.20). Genes: trpA (C8P63_11058, A0A2T6BV17), trpB (C8P63_11057, A0A2T6BV36)
  (1S,2R)-1-C-(indol-3-yl)glycerol 3-phosphate + L-serine = D-glyceraldehyde 3-phosphate + L-tryptophan + H2O [RHEA:10532]
